Purine nucleoside salvage in Pilibacter termitis

Class: Purine metabolism. Proteins placed by automatic annotation (unreviewed entries).

Member: purine-nucleoside phosphorylase (EC 2.4.2.1). Genes: SAMN02745116_00769 (A0A1T4LQT9)
  a purine 2'-deoxy-D-ribonucleoside + phosphate = a purine nucleobase + 2-deoxy-alpha-D-ribose 1-phosphate [RHEA:36431]
